Purine and Pyrimidine Biosynthesis in Akkermansia glycaniphila
Subsystem of EMBL GEMs Akkermansia glycaniphila, a genome-scale metabolic model of Akkermansia glycaniphila. It holds 25 reactions and 21 genes.
The model file names no subsystems; reactions are grouped by the subsystem or pathway that their identifiers have in BiGG, VMH, KEGG or MetaCyc, so a group may be only a fragment of its pathway.

reaction | equation | compartment | EC | gene rule | PMID
Phosphoribosylaminoimidazole carboxylase (mutase rxn) | 5-amino-1-(5-phospho-D-ribosyl)imidazole-4-carboxylate <-> 5-phosphoribosyl-5-carboxyaminoimidazole | cytosol | 5.4.99.18 | WP_067773136.1 or WP_067773887.1 | -
Aspartate carbamoyltransferase | L-Aspartate + Carbamoyl phosphate -> N-Carbamoyl-L-aspartate + H+ + Phosphate | cytosol | 2.1.3.2 | WP_067773893.1 | -
Dihydroorotase | (S)-Dihydroorotate + H2O <-> N-Carbamoyl-L-aspartate + H+ | cytosol | 3.5.2.3 | WP_067773897.1 or WP_067776759.1 | -
CTP synthase (glutamine) | ATP + L-Glutamine + H2O + UTP -> ADP + CTP + L-Glutamate + 2 H+ + Phosphate | cytosol | 6.3.4.2 | WP_067772741.1 | -
Dihydoorotic acid dehydrogenase (quinone8) | (S)-Dihydroorotate + Ubiquinone-8 -> Orotate + Ubiquinol-8 | cytosol | - | WP_067777822.1 | -
Orotate phosphoribosyltransferase | Orotidine 5'-phosphate + Diphosphate <-> Orotate + 5-Phospho-alpha-D-ribose 1-diphosphate | cytosol | 2.4.2.10 | WP_067775031.1 | -
Glutamine phosphoribosyldiphosphate amidotransferase | L-Glutamine + H2O + 5-Phospho-alpha-D-ribose 1-diphosphate -> L-Glutamate + Diphosphate + 5-Phospho-beta-D-ribosylamine | cytosol | 2.4.2.14 | WP_067776523.1 | -
Phosphoribosylglycinamide synthase | ATP + Glycine + 5-Phospho-beta-D-ribosylamine <-> ADP + N1-(5-Phospho-D-ribosyl)glycinamide + H+ + Phosphate | cytosol | 6.3.4.13 | WP_067776752.1 | -
Phosphoribosylglycinamide formyltransferase | 10-Formyltetrahydrofolate + N1-(5-Phospho-D-ribosyl)glycinamide <-> N2-Formyl-N1-(5-phospho-D-ribosyl)glycinamide + H+ + 5,6,7,8-Tetrahydrofolate | cytosol | 2.1.2.2 | WP_067773640.1 | -
Phosphoribosylformylglycinamidine synthase | ATP + N2-Formyl-N1-(5-phospho-D-ribosyl)glycinamide + L-Glutamine + H2O -> ADP + 2-(Formamido)-N1-(5-phospho-D-ribosyl)acetamidine + L-Glutamate + H+ + Phosphate | cytosol | 6.3.5.3 | WP_067774067.1 and WP_067774070.1 | -
Phosphoribosylaminoimidazole synthase | ATP + 2-(Formamido)-N1-(5-phospho-D-ribosyl)acetamidine -> ADP + 5-amino-1-(5-phospho-D-ribosyl)imidazole + 2 H+ + Phosphate | cytosol | 6.3.3.1 | WP_067776520.1 | -
Phosphoribosylaminoimidazole carboxylase | 5-amino-1-(5-phospho-D-ribosyl)imidazole + ATP + Bicarbonate -> 5-phosphoribosyl-5-carboxyaminoimidazole + ADP + H+ + Phosphate | cytosol | 6.3.4.18 | WP_067773136.1 or WP_067773887.1 | -
Phosphoribosylaminoimidazolecarboxamide formyltransferase | 10-Formyltetrahydrofolate + 5-Amino-1-(5-Phospho-D-ribosyl)imidazole-4-carboxamide <-> 5-Formamido-1-(5-phospho-D-ribosyl)imidazole-4-carboxamide + 5,6,7,8-Tetrahydrofolate | cytosol | 2.1.2.3 | WP_071133204.1 | -
IMP cyclohydrolase | H2O + IMP <-> 5-Formamido-1-(5-phospho-D-ribosyl)imidazole-4-carboxamide | cytosol | 3.5.4.10 | WP_071133204.1 | -
Dihydroorotic acid (menaquinone-8) | (S)-Dihydroorotate + Menaquinone 8 -> Menaquinol 8 + Orotate | cytosol | - | WP_067777822.1 | -
Dihydoorotic acid dehydrogenase  irreversible | (S)-Dihydroorotate + O2 -> Hydrogen peroxide + Orotate | cytosol | 1.3.99.11 | WP_067777822.1 | -
Orotidine-5'-phosphate decarboxylase | H+ + Orotidine 5'-phosphate -> CO2 + UMP | cytosol | 4.1.1.23 | WP_067777701.1 | -
Phosphoribosylaminoimidazolesuccinocarboxamide synthase | 5-amino-1-(5-phospho-D-ribosyl)imidazole-4-carboxylate + L-Aspartate + ATP -> (S)-2-[5-Amino-1-(5-phospho-D-ribosyl)imidazole-4-carboxamido]succinate + ADP + H+ + Phosphate | cytosol | 6.3.2.6 | WP_067774061.1 | -
Adenylosuccinate lyase | (S)-2-[5-Amino-1-(5-phospho-D-ribosyl)imidazole-4-carboxamido]succinate <-> 5-Amino-1-(5-Phospho-D-ribosyl)imidazole-4-carboxamide + Fumarate | cytosol | 4.3.2.2 | WP_067774270.1 | -
Adenylsuccinate lyase | N6-(1,2-Dicarboxyethyl)-AMP <-> AMP + Fumarate | cytosol | 4.3.2.2 | WP_067774270.1 | -
Adenylosuccinate synthase | L-Aspartate + GTP + IMP -> N6-(1,2-Dicarboxyethyl)-AMP + GDP + 2 H+ + Phosphate | cytosol | 6.3.4.4 | WP_067777766.1 | -
GMP reductase | GMP + 2 H+ + NADPH -> IMP + NADP+ + Ammonium | cytosol | 1.7.1.7 | - | -
IMP dehydrogenase | H2O + IMP + NAD+ -> H+ + NADH + Xanthosine 5'-phosphate | cytosol | 1.1.1.205 | WP_067777383.1 | -
GMP synthase | ATP + Ammonium + Xanthosine 5'-phosphate -> AMP + GMP + 2 H+ + Diphosphate | cytosol | 6.3.5.2 | WP_067777381.1 | -
GMP synthase | ATP + L-Glutamine + H2O + Xanthosine 5'-phosphate -> AMP + L-Glutamate + GMP + 2 H+ + Diphosphate | cytosol | 6.3.5.2 | WP_067777381.1 | -

Genes: WP_067774270.1, WP_067777766.1, WP_071133204.1, WP_067773136.1, WP_067773887.1, WP_067773893.1, WP_067772741.1, WP_067777822.1, WP_067773897.1, WP_067776759.1, WP_067773640.1, WP_067776523.1, WP_067777381.1, WP_067777383.1, WP_067777701.1, WP_067775031.1, WP_067776752.1, WP_067776520.1, WP_067774061.1, WP_067774067.1, WP_067774070.1